Organism: Lotus japonicus
Source: MapMan bin assignment (PLAZA 5.0)

Genes assigned to this bin (3):
- Lj1g0012113
- Lj2g0017371
- Lj2g0020384

MapMan bin: Cytoskeleton organisation > nuclear dynamics > nuclear movement > myosin-SUN-WIP adaptor (WIT)
Identifier: 20.4.2.2
Parent bin: Cytoskeleton organisation > nuclear dynamics > nuclear movement
